Organism: Eucalyptus grandis
Source: MapMan bin assignment (PLAZA 5.0)

Genes assigned to this bin (1):
- LOC104419348 (FACT complex subunit SSRP1)

MapMan bin: Chromatin organisation > histone chaperone activities > FACT histone chaperone complex > component SSRP
Identifier: 12.2.2.2
Parent bin: Chromatin organisation > histone chaperone activities > FACT histone chaperone complex
